A KEGG organism pathway
Organism: Ralstonia syzygii subsp. celebesensis (Prokaryotes > Bacteria > Betaproteobacteria > Ralstonia)
Projected from a reference pathway through KEGG orthologs, so not all of it need apply to this organism.
Only part of this genome's gene assignments is listed here.

## Reactions
UDP-glucose => UDP-glucuronate. UDP-glucose + H2O + 2 NAD+ <=> UDP-glucuronate + 2 NADH + 2 H+ (R00286, EC 1.1.1.22). Catalysed by UDPglucose 6-dehydrogenase: JK151_20190.
D-Glucuronolactone <=> D-Glucarate. D-Glucuronolactone + NAD+ + 2 H2O <=> D-Glucarate + NADH + H+ (R02957, EC 1.2.1.3). Catalysed by aldehyde dehydrogenase (NAD+): JK151_11600, JK151_12485, JK151_17115.
D-Glucarate <=> 5-Dehydro-4-deoxy-D-glucarate. D-Glucarate <=> 5-Dehydro-4-deoxy-D-glucarate + H2O (R02752, EC 4.2.1.40). Catalysed by glucarate dehydratase: gudD (JK151_19190), JK151_23295.
5-Dehydro-4-deoxy-D-glucarate <=> 2,5-Dioxopentanoate. 5-Dehydro-4-deoxy-D-glucarate <=> 2,5-Dioxopentanoate + H2O + CO2 (R02279, EC 4.2.1.41). Catalysed by 5-dehydro-4-deoxyglucarate dehydratase: kdgD (JK151_23280).
2,5-Dioxopentanoate <=> 2-Oxoglutarate. 2,5-Dioxopentanoate + NADP+ + H2O <=> 2-Oxoglutarate + NADPH + H+ (R00264, EC 1.2.1.26, 1.2.1.3). Catalysed by aldehyde dehydrogenase (NAD+): JK151_11600, JK151_12485, JK151_17115; 2,5-dioxopentanoate dehydrogenase: JK151_23285.
D-Glucarate <=> 2-Dehydro-3-deoxy-D-glucarate. D-Glucarate <=> 2-Dehydro-3-deoxy-D-glucarate + H2O (R08056, EC 4.2.1.40). Catalysed by glucarate dehydratase: gudD, JK151_23295.
D-Galacturonate => D-Galactaro-1,5-lactone. D-Galacturonate + NAD+ <=> D-Galactaro-1,5-lactone + NADH + H+ (R10841, EC 1.1.1.203). Catalysed by uronate dehydrogenase: JK151_23305.
L-Arabinono-1,4-lactone <=> L-Arabinonate. L-Arabinono-1,4-lactone + H2O <=> L-Arabinonate (R02526, EC 3.1.1.15). Catalysed by L-arabinonolactonase: JK151_14755.
D-Galactarate <=> 5-Dehydro-4-deoxy-D-glucarate. D-Galactarate <=> 5-Dehydro-4-deoxy-D-glucarate + H2O (R05608, EC 4.2.1.42). Catalysed by galactarate dehydratase: garD (JK151_23300).

This pathway is Ascorbate and aldarate metabolism - Ralstonia syzygii subsp. celebesensis.
KEGG pathway rsg00053
Class: Metabolism > Carbohydrate metabolism
